Pathway: Citrate cycle (TCA cycle) - Panthera uncia (snow leopard)
KEGG pathway puc00020
Organism: Panthera uncia (snow leopard) (Eukaryotes > Animals > Mammals > Carnivora)
Projected from a reference pathway through KEGG orthologs, so not all of it need apply to this organism.
Class: Metabolism > Carbohydrate metabolism

The citrate cycle (TCA cycle, Krebs cycle) is an important aerobic pathway for the final steps of the oxidation of carbohydrates and fatty acids. The cycle starts with acetyl-CoA, the activated form of acetate, derived from glycolysis and pyruvate oxidation for carbohydrates and from beta oxidation of fatty acids. The two-carbon acetyl group in acetyl-CoA is transferred to the four-carbon compound of oxaloacetate to form the six-carbon compound of citrate. In a series of reactions two carbons in citrate are oxidized to CO2 and the reaction pathway supplies NADH for use in the oxidative phosphorylation and other metabolic processes. The pathway also supplies important precursor metabolites including 2-oxoglutarate. At the end of the cycle the remaining four-carbon part is transformed back to oxaloacetate. According to the genome sequence data, many organisms seem to lack genes for the full cycle, but contain genes for specific segments.

[Citrate cycle (TCA cycle, Krebs cycle) (module M00009, complete in this genome)]
1) Acetyl-CoA + Oxaloacetate <=> Citrate. Citrate + CoA <=> Acetyl-CoA + H2O + Oxaloacetate (R00351, EC 2.3.3.1). Catalysed by citrate synthase: CS (125920253).
2) Citrate <=> Isocitrate. Citrate <=> cis-Aconitate + H2O (R01325, EC 4.2.1.3). Catalysed by aconitate hydratase: ACO1 (125918664), ACO2 (125919641). Then: Isocitrate <=> cis-Aconitate + H2O (R01900, EC 4.2.1.3). Catalysed by aconitate hydratase: ACO1, ACO2. Alternatively: Citrate <=> Isocitrate (R01324, EC 4.2.1.3). Catalysed by aconitate hydratase: ACO1, ACO2.
3) Isocitrate => 2-Oxoglutarate. Isocitrate + NADP+ <=> Oxalosuccinate + NADPH + H+ (R01899, EC 1.1.1.42). Catalysed by isocitrate dehydrogenase: IDH2 (125910790), IDH1 (125911254). Then: Oxalosuccinate <=> 2-Oxoglutarate + CO2 (R00268, EC 1.1.1.42). Catalysed by isocitrate dehydrogenase: IDH2, IDH1. Alternatively: Isocitrate + NADP+ <=> 2-Oxoglutarate + CO2 + NADPH + H+ (R00267, EC 1.1.1.42). Catalysed by isocitrate dehydrogenase: IDH2, IDH1. Alternatively: Isocitrate + NAD+ <=> 2-Oxoglutarate + CO2 + NADH + H+ (R00709, EC 1.1.1.41). Catalysed by isocitrate dehydrogenase (NAD+): IDH3A (125910851), 125917084, 125917092, 125935556, IDH3B (125936763).
4) 2-Oxoglutarate + Enzyme N6-(lipoyl)lysine => [Dihydrolipoyllysine-residue succinyltransferase] S-succinyldihydrolipoyllysine. 2-Oxoglutarate + Thiamin diphosphate <=> 3-Carboxy-1-hydroxypropyl-ThPP + CO2 (R00621, EC 1.2.4.2). Catalysed by 2-oxoglutarate dehydrogenase E1 component: OGDH (125929740), OGDHL (125932793). Then: 3-Carboxy-1-hydroxypropyl-ThPP + Enzyme N6-(lipoyl)lysine <=> [Dihydrolipoyllysine-residue succinyltransferase] S-succinyldihydrolipoyllysine + Thiamin diphosphate (R03316, EC 1.2.4.2). Catalysed by 2-oxoglutarate dehydrogenase E1 component: OGDH, OGDHL. Alternatively: 2-Oxoglutarate + Enzyme N6-(lipoyl)lysine <=> [Dihydrolipoyllysine-residue succinyltransferase] S-succinyldihydrolipoyllysine + CO2 (R01700, EC 1.2.4.2). Catalysed by 2-oxoglutarate dehydrogenase E1 component: OGDH, OGDHL.
5) [Dihydrolipoyllysine-residue succinyltransferase] S-succinyldihydrolipoyllysine <=> Succinyl-CoA + Enzyme N6-(dihydrolipoyl)lysine. Succinyl-CoA + Enzyme N6-(dihydrolipoyl)lysine <=> CoA + [Dihydrolipoyllysine-residue succinyltransferase] S-succinyldihydrolipoyllysine (R02570, EC 2.3.1.61). Catalysed by 2-oxoglutarate dehydrogenase E2 component (dihydrolipoamide succinyltransferase): DLST (125909345).
6) Enzyme N6-(dihydrolipoyl)lysine <=> Enzyme N6-(lipoyl)lysine. Enzyme N6-(dihydrolipoyl)lysine + NAD+ <=> Enzyme N6-(lipoyl)lysine + NADH + H+ (R07618, EC 1.8.1.4). Catalysed by dihydrolipoyl dehydrogenase: DLD (125929829).
7) Succinyl-CoA <=> Succinate. GTP + Succinate + CoA <=> GDP + Orthophosphate + Succinyl-CoA (R00432, EC 6.2.1.4). Catalysed by succinyl-CoA synthetase alpha subunit: SUCLG1 (125937389); succinyl-CoA synthetase beta subunit: SUCLG2 (125930706), SUCLA2 (125933781). Alternatively: ITP + Succinate + CoA <=> IDP + Orthophosphate + Succinyl-CoA (R00727, EC 6.2.1.4). Catalysed by succinyl-CoA synthetase alpha subunit: SUCLG1; succinyl-CoA synthetase beta subunit: SUCLG2, SUCLA2.
8) Succinate <=> Fumarate. Quinone + Succinate <=> Hydroquinone + Fumarate (R02164, EC 1.3.5.1). Catalysed by succinate dehydrogenase (ubiquinone) flavoprotein subunit: SDHA (125934758); succinate dehydrogenase (ubiquinone) iron-sulfur subunit: SDHB (125913055); succinate dehydrogenase (ubiquinone) cytochrome b560 subunit: SDHC (125925571); succinate dehydrogenase (ubiquinone) membrane anchor subunit: SDHD (125909889).
9) Fumarate <=> (S)-Malate. (S)-Malate <=> Fumarate + H2O (R01082, EC 4.2.1.2). Catalysed by fumarate hydratase, class II: FH (125925106).
10) (S)-Malate <=> Oxaloacetate. (S)-Malate + NAD+ <=> Oxaloacetate + NADH + H+ (R00342, EC 1.1.1.37). Catalysed by malate dehydrogenase: MDH1 (125936264); malate dehydrogenase: MDH2 (125928510).

[Pyruvate oxidation, pyruvate => acetyl-CoA (module M00307, complete in this genome)]
1) Pyruvate + Thiamin diphosphate => 2-(alpha-Hydroxyethyl)thiamine diphosphate. Pyruvate + Thiamin diphosphate <=> 2-(alpha-Hydroxyethyl)thiamine diphosphate + CO2 (R00014, EC 1.2.4.1). Catalysed by pyruvate dehydrogenase E1 component subunit alpha: PDHA2 (125922944), PDHA1 (125931528); pyruvate dehydrogenase E1 component subunit beta: PDHB (125929526).
2) 2-(alpha-Hydroxyethyl)thiamine diphosphate + Enzyme N6-(lipoyl)lysine <=> [Dihydrolipoyllysine-residue acetyltransferase] S-acetyldihydrolipoyllysine + Thiamin diphosphate (R03270, EC 1.2.4.1). Catalysed by pyruvate dehydrogenase E1 component subunit alpha: PDHA2, PDHA1; pyruvate dehydrogenase E1 component subunit beta: PDHB.
3) [Dihydrolipoyllysine-residue acetyltransferase] S-acetyldihydrolipoyllysine <=> Acetyl-CoA + Enzyme N6-(dihydrolipoyl)lysine. Acetyl-CoA + Enzyme N6-(dihydrolipoyl)lysine <=> CoA + [Dihydrolipoyllysine-residue acetyltransferase] S-acetyldihydrolipoyllysine (R02569, EC 2.3.1.12). Catalysed by pyruvate dehydrogenase E2 component (dihydrolipoyllysine-residue acetyltransferase): DLAT (125909718).
- Alternative to steps 1-3: Pyruvate => Acetyl-CoA. Pyruvate + CoA + NAD+ <=> Acetyl-CoA + CO2 + NADH + H+ (R00209, EC 1.2.1.104). Catalysed by pyruvate dehydrogenase E1 component subunit alpha: PDHA2, PDHA1; pyruvate dehydrogenase E1 component subunit beta: PDHB; dihydrolipoyl dehydrogenase: DLD; pyruvate dehydrogenase E2 component (dihydrolipoyllysine-residue acetyltransferase): DLAT.
4) Enzyme N6-(dihydrolipoyl)lysine <=> Enzyme N6-(lipoyl)lysine. Reaction R07618 (DLD), as in step 6 of module M00009.

[Further reactions]
- Acetyl-CoA + Oxaloacetate <=> Citrate. ATP + Citrate + CoA <=> ADP + Orthophosphate + Acetyl-CoA + Oxaloacetate (R00352, EC 2.3.3.8). Catalysed by ATP citrate (pro-S)-lyase: ACLY (125926539).
- Oxaloacetate => Phosphoenolpyruvate. GTP + Oxaloacetate <=> GDP + Phosphoenolpyruvate + CO2 (R00431, EC 4.1.1.32). Catalysed by phosphoenolpyruvate carboxykinase (GTP): PCK2 (125909664), PCK1 (125936463).
- Oxaloacetate => Phosphoenolpyruvate. ITP + Oxaloacetate <=> IDP + Phosphoenolpyruvate + CO2 (R00726, EC 4.1.1.32). Catalysed by phosphoenolpyruvate carboxykinase (GTP): PCK2, PCK1.
- Pyruvate => Oxaloacetate. ATP + Pyruvate + HCO3- <=> ADP + Orthophosphate + Oxaloacetate (R00344, EC 6.4.1.1). Catalysed by pyruvate carboxylase: PC (125911661).

[Compounds on the reference map, across all species]
Pyruvate; Acetyl-CoA; 2-Oxoglutarate; Oxaloacetate; Succinate; Thiamin diphosphate; Phosphoenolpyruvate; Succinyl-CoA; Fumarate; (S)-Malate; Citrate; Isocitrate; cis-Aconitate; 2-(alpha-Hydroxyethyl)thiamine diphosphate; Oxalosuccinate; 3-Carboxy-1-hydroxypropyl-ThPP; Enzyme N6-(lipoyl)lysine; Enzyme N6-(dihydrolipoyl)lysine; [Dihydrolipoyllysine-residue succinyltransferase] S-succinyldihydrolipoyllysine; [Dihydrolipoyllysine-residue acetyltransferase] S-acetyldihydrolipoyllysine

[Modules complete in this genome]
- Citrate cycle, first carbon oxidation, oxaloacetate => 2-oxoglutarate (M00010)
- Citrate cycle, second carbon oxidation, 2-oxoglutarate => oxaloacetate (M00011)
- Gluconeogenesis, oxaloacetate => fructose-6P (M00003)
- Citrate cycle (TCA cycle, Krebs cycle) (M00009)
- Pyruvate oxidation, pyruvate => acetyl-CoA (M00307)

[Related pathways]
- Glycolysis / Gluconeogenesis; Ascorbate and aldarate metabolism; Fatty acid biosynthesis; Fatty acid elongation; Fatty acid degradation; Oxidative phosphorylation; Arginine biosynthesis; Alanine, aspartate and glutamate metabolism; Valine, leucine and isoleucine degradation; Tyrosine metabolism; D-Amino acid metabolism; Glyoxylate and dicarboxylate metabolism
